S-adenosyl-L-methionine biosynthesis in Desulfococcus multivorans DSM 2059

Class: Amino-acid biosynthesis. Proteins placed by automatic annotation (unreviewed entries).

Sub-pathway: S-adenosyl-L-methionine from L-methionine
Step 1 of 1: methionine adenosyltransferase (EC 2.5.1.6). Genes: metK (dsmv_3130, S7TF37)
  L-methionine + ATP + H2O = S-adenosyl-L-methionine + phosphate + diphosphate [RHEA:21080]
